Organism: Colletotrichum tanaceti. Proteins placed by automatic annotation (unreviewed entries).

Sub-pathway: D-glucuronate from myo-inositol
Step 1 of 1: inositol oxygenase (EC 1.13.99.1). Genes: MIOX1 (CTA1_941, A0A4U6XT45)
  myo-inositol + O2 = D-glucuronate + H2O + H(+) [RHEA:23696]

Pathway: myo-inositol degradation into D-glucuronate (polyol metabolism) in Colletotrichum tanaceti.
